Target: Clvs1
Organism: Rattus norvegicus (translated from human by orthology)
Identifier: A6JFQ6
Protein name: Clavesin-1

Regulation collected from pathway and interaction resources:
1. A0A0G2JSI8 regulates transcription of Clvs1 [HTRIdb; PMID 20610535]